Organism: Aspergillus heteromorphus CBS 117.55. Proteins placed by automatic annotation (unreviewed entries).

Sub-pathway: allantoate from (S)-allantoin
Step 1 of 1: allantoinase (EC 3.5.2.5). Genes: BO70DRAFT_365675 (A0A317V614)
  (S)-allantoin + H2O = allantoate + H(+) [RHEA:17029]

Pathway: (S)-allantoin degradation (nitrogen metabolism) in Aspergillus heteromorphus CBS 117.55.
